Cobalamin transport and metabolism - Gemmobacter fulvus
KEGG pathway gfu04980
Organism: Gemmobacter fulvus (Prokaryotes > Bacteria > Alphaproteobacteria > Gemmobacter)
Genes are placed on KEGG's reference pathway by orthology. The organism may not use every step.
Class: Organismal Systems > Digestive system

## Interactions and regulation (reference wiring, genes placed by orthology)
KM031_11750 [MMAB] activates Cob(II)alamin by binding.
Cobamide coenzyme activates scpA.
Cobamide coenzyme binds meaB.
meaB binds scpA.

## Genes
KM031_11750: cob(I)yrinic acid a,c-diamide adenosyltransferase [K00798; EC 2.5.1.17]
meaB (KM031_13870): methylmalonyl Co-A mutase-associated GTPase MeaB [K07588; EC 3.6.5.-]
scpA (KM031_15015): methylmalonyl-CoA mutase [K01847; EC 5.4.99.2]
KM031_01085: methyltetrahydrofolate cobalamin methyltransferase [K00548; EC 2.1.1.13]
bmt (KM031_03615): betaine--homocysteine S-methyltransferase [K00548; EC 2.1.1.13]
metH (KM031_09535): methionine synthase [K00548; EC 2.1.1.13]
